Biotin biosynthesis in Veillonella seminalis ACS-216-V-Col6b

Class: Cofactor biosynthesis. Proteins placed by automatic annotation (unreviewed entries).

Sub-pathway: 7,8-diaminononanoate from 8-amino-7-oxononanoate (SAM route)
Step 1 of 1: adenosylmethionine--8-amino-7-oxononanoate transaminase (EC 2.6.1.62). Genes: bioA (HMPREF9282_00595, K9D3D2)
  (8S)-8-amino-7-oxononanoate + S-adenosyl-L-methionine = S-adenosyl-4-methylsulfanyl-2-oxobutanoate + (7R,8S)-7,8-diammoniononanoate [RHEA:16861]

Sub-pathway: biotin from 7,8-diaminononanoate
Step 1 of 2: dethiobiotin synthase (EC 6.3.3.3). Genes: bioD (HMPREF9282_00594, K9DJ14)
  (7R,8S)-7,8-diammoniononanoate + CO2 + ATP = (4R,5S)-dethiobiotin + ADP + phosphate + 3 H(+) [RHEA:15805]
  (7R,8S)-8-amino-7-(carboxyamino)nonanoate + ATP = (4R,5S)-dethiobiotin + ADP + phosphate + H(+) [RHEA:63684]
Step 2 of 2: biotin synthase (EC 2.8.1.6). Genes: bioB (HMPREF9282_01313, K9DHB3)
  (4R,5S)-dethiobiotin + (sulfur carrier)-SH + 2 reduced [2Fe-2S]-[ferredoxin] + 2 S-adenosyl-L-methionine = (sulfur carrier)-H + biotin + 2 5'-deoxyadenosine + 2 L-methionine + 2 oxidized [2Fe-2S]-[ferredoxin] [RHEA:22060]

Not placed at a step:
Member: 8-amino-7-oxononanoate synthase (EC 2.3.1.47). Genes: HMPREF9282_01306 (K9DLE0)
  6-carboxyhexanoyl-[ACP] + L-alanine + H(+) = (8S)-8-amino-7-oxononanoate + holo-[ACP] + CO2 [RHEA:42288]
